Amino acid metabolism > glutamate group amino acid biosynthesis > glutamate-derived amino acids > arginine > argininosuccinate synthetase
Marchantia polymorpha, MapMan bin assignment (MapMan store resource 538)

Identifier: 4.1.1.2.3
Parent bin: Amino acid metabolism > glutamate group amino acid biosynthesis > glutamate-derived amino acids > arginine

Genes assigned to this bin (1):
- mapoly0038s0028
